EMBL GEMs Rhodococcus kyotonensis KB10: Tyrosine, Tryptophan, and Phenylalanine Metabolism
Organism: Rhodococcus kyotonensis KB10
19 reactions and 24 genes.
The model file names no subsystems; reactions are grouped by the subsystem or pathway that their identifiers have in BiGG, VMH, KEGG or MetaCyc, so a group may be only a fragment of its pathway.

- D-Erythrose 4-phosphate + H2O + Phosphoenolpyruvate → 2-Dehydro-3-deoxy-D-arabino-heptonate 7-phosphate + Phosphate in the cytosol. 3-deoxy-D-arabino-heptulosonate 7-phosphate synthetase (EC 2.5.1.54), encoded by WP_068420651.1 or WP_068424795.1.
- 2-Dehydro-3-deoxy-D-arabino-heptonate 7-phosphate → 3-Dehydroquinate + Phosphate in the cytosol. 3-dehydroquinate synthase (EC 4.2.3.4), encoded by WP_068424326.1 or WP_068425280.1.
- 3-Dehydroquinate → 3-Dehydroshikimate + H2O in the cytosol. 3-dehydroquinate dehydratase, irreversible (EC 4.2.1.10), encoded by WP_068428996.1.
- 3-Dehydroshikimate + H+ + NADPH ⇌ NADP+ + Shikimate in the cytosol. Shikimate dehydrogenase (EC 1.1.1.282), encoded by WP_068424331.1 or WP_068426960.1.
- ATP + Shikimate → ADP + H+ + Shikimate 5-phosphate in the cytosol. Shikimate kinase (EC 2.7.1.71), encoded by WP_068424327.1.
- Phosphoenolpyruvate + Shikimate 5-phosphate ⇌ 5-O-(1-Carboxyvinyl)-3-phosphoshikimate + Phosphate in the cytosol. 3-phosphoshikimate 1-carboxyvinyltransferase (EC 2.5.1.19), encoded by WP_068421483.1.
- 5-O-(1-Carboxyvinyl)-3-phosphoshikimate → Chorismate + Phosphate in the cytosol. Chorismate synthase (EC 4.2.3.5), encoded by WP_068424329.1.
- Chorismate + L-Glutamine → Anthranilate + L-Glutamate + H+ + Pyruvate in the cytosol. Anthranilate synthase (EC 4.1.3.27), encoded by WP_068420786.1 or WP_084423909.1.
- Anthranilate + 5-Phospho-alpha-D-ribose 1-diphosphate → Diphosphate + N-(5-Phospho-D-ribosyl)anthranilate in the cytosol. Anthranilate phosphoribosyltransferase (EC 2.4.2.18), encoded by WP_068420630.1 or WP_084423909.1.
- N-(5-Phospho-D-ribosyl)anthranilate → 1-(2-Carboxyphenylamino)-1-deoxy-D-ribulose 5-phosphate in the cytosol. Phosphoribosylanthranilate isomerase (irreversible) (EC 5.3.1.24), encoded by WP_068420775.1 or WP_068431727.1.
- 1-(2-Carboxyphenylamino)-1-deoxy-D-ribulose 5-phosphate + H+ → C'-(3-Indolyl)-glycerol 3-phosphate + CO2 + H2O in the cytosol. Indole-3-glycerol-phosphate synthase (EC 4.1.1.48), encoded by WP_068420791.1 or WP_068431727.1.
- C'-(3-Indolyl)-glycerol 3-phosphate + L-Serine → Glyceraldehyde 3-phosphate + H2O + L-Tryptophan in the cytosol. Tryptophan synthase (indoleglycerol phosphate) (EC 4.2.1.20), encoded by WP_068420792.1 and WP_068420794.1.
- C'-(3-Indolyl)-glycerol 3-phosphate → Glyceraldehyde 3-phosphate + Indole in the cytosol. Tryptophan synthase (indoleglycerol phosphate) (EC 4.2.1.20), encoded by WP_068420792.1 and WP_068420794.1.
- Indole + L-Serine → H2O + L-Tryptophan in the cytosol. Tryptophan synthase (indole) (EC 4.2.1.20), encoded by WP_068420792.1 and WP_068420794.1.
- 2-Oxoglutarate + L-Phenylalanine ⇌ L-Glutamate + Phenylpyruvate in the cytosol. Phenylalanine transaminase (EC 2.6.1.9), encoded by WP_068423726.1 or WP_068429349.1 or WP_068431320.1.
- 2-Oxoglutarate + L-Tyrosine ⇌ 3-(4-Hydroxyphenyl)pyruvate + L-Glutamate in the cytosol. Tyrosine transaminase (EC 2.6.1.1, 2.6.1.5, 2.6.1.57), encoded by WP_068429349.1 or WP_068431320.1.
- Chorismate → Prephenate in the cytosol. Chorismate mutase (EC 5.4.99.5), encoded by WP_068432331.1.
- NAD+ + Prephenate → 3-(4-Hydroxyphenyl)pyruvate + CO2 + NADH in the cytosol. Prephenate dehydrogenase (EC 1.3.1.12), encoded by WP_068423628.1 or WP_068432331.1.
- H+ + Prephenate → CO2 + H2O + Phenylpyruvate in the cytosol. Prephenate dehydratase (EC 4.2.1.91), encoded by WP_068429914.1.

Genes: WP_068420630.1, WP_084423909.1, WP_068420786.1, WP_068432331.1, WP_068424329.1, WP_068420651.1, WP_068424795.1, WP_068424326.1, WP_068425280.1, WP_068428996.1, WP_068420791.1, WP_068431727.1, WP_068423726.1, WP_068429349.1, WP_068431320.1, WP_068423628.1, WP_068429914.1, WP_068420775.1, WP_068421483.1, WP_068424331.1, WP_068426960.1, WP_068424327.1, WP_068420792.1, WP_068420794.1